AGORA2 Enterobacter cloacae ERR2221157: Aminosugar metabolism
Organism: Enterobacter cloacae ERR2221157
16 reactions and 15 genes.

- N,N-diacetylchitobiose + Water <=> 2 N-acetyl-D-glucosamine in the cytosol. Hexosaminidase (EC 3.2.1.52), encoded by ERR2221157.contigs.RAST.CDS.1530.
- N-acetyl-D-glucosamine + ATP => N-acetyl-D-glucosamine 6-phosphate(2-) + ADP + proton in the cytosol. N-Acetylglucosamine Kinase (EC 2.7.1.59), no gene assigned.
- N-acetyl-D-glucosamine 6-phosphate(2-) + Water => Acetate + D-Glucosamine 6-phosphate in the cytosol. N-Acetylglucosamine-6-Phosphate Deacetylase (EC 3.5.1.25), encoded by ERR2221157.contigs.RAST.CDS.3362.
- D-Glucosamine 6-phosphate + Water => D-Fructose 6-phosphate + Ammonium in the cytosol. Glucosamine-6-Phosphate Deaminase (EC 3.5.99.6), encoded by ERR2221157.contigs.RAST.CDS.3361.
- D-Fructose 6-phosphate + L-glutamine => D-Glucosamine 6-phosphate + L-glutamate in the cytosol. Glutamine-Fructose-6-Phosphate Transaminase (EC 2.6.1.16), encoded by ERR2221157.contigs.RAST.CDS.1210.
- N-acetyl-D-mannosamine 6-phosphate(2-) <=> N-acetyl-D-glucosamine 6-phosphate(2-) in the cytosol. N-acetylmannosamine 6-phosphate epimerase (EC 5.1.3.9), encoded by ERR2221157.contigs.RAST.CDS.3057.
- ATP + D-Glucosamine => ADP + D-Glucosamine 6-phosphate + proton in the cytosol. Hexokinase (D-Glucosamine:ATP) (EC 2.7.1.1, 2.7.1.8), no gene assigned.
- N-Acetyl-D-glucosamine 1-phosphate + proton + UTP => Diphosphate + UDP-N-acetyl-alpha-D-glucosamine(2-) in the cytosol. UDP-N-Acetylglucosamine Diphosphorylase (EC 2.7.7.23), encoded by ERR2221157.contigs.RAST.CDS.1209 and ERR2221157.contigs.RAST.CDS.1209.
- UDP-N-acetyl-alpha-D-glucosamine(2-) <=> UDP-N-acetyl-D-mannosamine in the cytosol. UDP-N-acetylglucosamine 2-epimerase (EC 5.1.3.14), encoded by ERR2221157.contigs.RAST.CDS.1825 or ERR2221157.contigs.RAST.CDS.1830 or ERR2221157.contigs.RAST.CDS.159.
- Water + 2 Nicotinamide adenine dinucleotide + UDP-N-acetyl-D-mannosamine => 3 proton + 2 Nicotinamide adenine dinucleotide - reduced + UDP-N-acetyl-D-mannosaminouronate in the cytosol. UDP-N-acetyl-D-mannosamine oxidoreductase (EC 1.1.1.336), encoded by ERR2221157.contigs.RAST.CDS.158.
- Water + UDP-N-acetyl-alpha-D-glucosamine(2-) <=> N-acetyl-D-mannosamine + proton + UDP in the cytosol. UDP-N-acetyl-D-glucosamine 2-epimerase (Hydrolysis) (EC 3.2.1.183, 5.1.3.14, 5.1.3.7), encoded by ERR2221157.contigs.RAST.CDS.1825 or ERR2221157.contigs.RAST.CDS.159 or ERR2221157.contigs.RAST.CDS.1830.
- N-acetyl-D-mannosamine + Water + Phosphoenolpyruvate => N-acetylneuraminate + hydrogenphosphate in the cytosol. N-acetylneuraminate synthase (EC 2.5.1.56, 4.1.3.19), encoded by ERR2221157.contigs.RAST.CDS.1823.
- N-acetylneuraminate + CTP => CMP-N-acetyl-beta-neuraminate(2-) + Diphosphate in the cytosol. CMP Sialic Acid Synthase (EC 2.7.7.43), encoded by ERR2221157.contigs.RAST.CDS.1824.
- UDP-N-acetyl-alpha-D-glucosamine(2-) <=> UDP-N-acetyl-D-galactosamine(2-) in the cytosol. UDP-N-Acetylglucosamine 4-Epimerase (EC 5.1.3.7), encoded by ERR2221157.contigs.RAST.CDS.3303 or ERR2221157.contigs.RAST.CDS.3303.
- (R)-3-Hydroxytetradecanoyl-[acyl-carrier protein] + UDP-N-acetyl-alpha-D-glucosamine(2-) <=> acyl carrier protein + UDP-3-O-(3-hydroxytetradecanoyl)-N-acetylglucosamine in the cytosol. UDP-N-acetylglucosamine acyltransferase (EC 2.3.1.129), encoded by ERR2221157.contigs.RAST.CDS.1162.
- Phosphoenolpyruvate + UDP-N-acetyl-alpha-D-glucosamine(2-) <=> hydrogenphosphate + UDP-N-acetyl-3-O-(1-carboxyvinyl)-D-glucosamine in the cytosol. UDP-N-acetylglucosamine 1-carboxyvinyltransferase (EC 2.5.1.7), encoded by ERR2221157.contigs.RAST.CDS.2605.

Genes: ERR2221157.contigs.RAST.CDS.1823, ERR2221157.contigs.RAST.CDS.3362, ERR2221157.contigs.RAST.CDS.1530, ERR2221157.contigs.RAST.CDS.3057, ERR2221157.contigs.RAST.CDS.1824, ERR2221157.contigs.RAST.CDS.3361, ERR2221157.contigs.RAST.CDS.1210, ERR2221157.contigs.RAST.CDS.158, ERR2221157.contigs.RAST.CDS.1825, ERR2221157.contigs.RAST.CDS.1830, ERR2221157.contigs.RAST.CDS.159, ERR2221157.contigs.RAST.CDS.3303, ERR2221157.contigs.RAST.CDS.1162, ERR2221157.contigs.RAST.CDS.2605, ERR2221157.contigs.RAST.CDS.1209